Organism: Trinickia dabaoshanensis. Proteins placed by automatic annotation (unreviewed entries).

Sub-pathway: IMP from 5-formamido-1-(5-phospho-D-ribosyl)imidazole-4-carboxamide
Step 1 of 1: IMP cyclohydrolase (EC 3.5.4.10); phosphoribosylaminoimidazolecarboxamide formyltransferase (EC 2.1.2.3). Genes: purH (C0Z18_02940, A0A2N7W1C7)
  IMP + H2O = 5-formamido-1-(5-phospho-D-ribosyl)imidazole-4-carboxamide [RHEA:18445]
  (6R)-10-formyltetrahydrofolate + 5-amino-1-(5-phospho-beta-D-ribosyl)imidazole-4-carboxamide = 5-formamido-1-(5-phospho-D-ribosyl)imidazole-4-carboxamide + (6S)-5,6,7,8-tetrahydrofolate [RHEA:22192]

Sub-pathway: N(1)-(5-phospho-D-ribosyl)glycinamide from 5-phospho-alpha-D-ribose 1-diphosphate
Step 1 of 2: amidophosphoribosyltransferase (EC 2.4.2.14). Genes: purF (C0Z18_24735, A0A2N7VGC8)
  5-phospho-beta-D-ribosylamine + L-glutamate + diphosphate = 5-phospho-alpha-D-ribose 1-diphosphate + L-glutamine + H2O [RHEA:14905]
Step 2 of 2: phosphoribosylamine--glycine ligase (EC 6.3.4.13). Genes: purD (C0Z18_15695, A0A2N7VNZ7)
  5-phospho-beta-D-ribosylamine + glycine + ATP = N(1)-(5-phospho-beta-D-ribosyl)glycinamide + ADP + phosphate + H(+) [RHEA:17453]

Sub-pathway: N(2)-formyl-N(1)-(5-phospho-D-ribosyl)glycinamide from N(1)-(5-phospho-D-ribosyl)glycinamide (10-formyl THF route)
Step 1 of 1: phosphoribosylglycinamide formyltransferase 1 (EC 2.1.2.2). Genes: purN (C0Z18_28255, A0A2N7VDP0)
  N(1)-(5-phospho-beta-D-ribosyl)glycinamide + (6R)-10-formyltetrahydrofolate = N(2)-formyl-N(1)-(5-phospho-beta-D-ribosyl)glycinamide + (6S)-5,6,7,8-tetrahydrofolate + H(+) [RHEA:15053]

Sub-pathway: N(2)-formyl-N(1)-(5-phospho-D-ribosyl)glycinamide from N(1)-(5-phospho-D-ribosyl)glycinamide (formate route)
Step 1 of 1: phosphoribosylglycinamide formyltransferase 2 (EC 6.3.1.21). Genes: purT (C0Z18_15815, A0A2N7VNP7)
  N(1)-(5-phospho-beta-D-ribosyl)glycinamide + formate + ATP = N(2)-formyl-N(1)-(5-phospho-beta-D-ribosyl)glycinamide + ADP + phosphate + H(+) [RHEA:24829]

Sub-pathway: 5-amino-1-(5-phospho-D-ribosyl)imidazole from N(2)-formyl-N(1)-(5-phospho-D-ribosyl)glycinamide
Step 1 of 2: phosphoribosylformylglycinamidine synthase (EC 6.3.5.3). Genes: purL (C0Z18_23690, A0A2N7VGM9)
  N(2)-formyl-N(1)-(5-phospho-beta-D-ribosyl)glycinamide + L-glutamine + ATP + H2O = 2-formamido-N(1)-(5-O-phospho-beta-D-ribosyl)acetamidine + L-glutamate + ADP + phosphate + H(+) [RHEA:17129]
Step 2 of 2: phosphoribosylformylglycinamidine cyclo-ligase (EC 6.3.3.1). Genes: purM (C0Z18_02600, A0A2N7W175)
  2-formamido-N(1)-(5-O-phospho-beta-D-ribosyl)acetamidine + ATP = 5-amino-1-(5-phospho-beta-D-ribosyl)imidazole + ADP + phosphate + H(+) [RHEA:23032]

Sub-pathway: 5-amino-1-(5-phospho-D-ribosyl)imidazole-4-carboxylate from 5-amino-1-(5-phospho-D-ribosyl)imidazole (N5-CAIR route)
Step 1 of 2: 5-(carboxyamino)imidazole ribonucleotide synthase (EC 6.3.4.18). Genes: purK (C0Z18_20380, A0A2N7VK19)
  5-amino-1-(5-phospho-beta-D-ribosyl)imidazole + hydrogencarbonate + ATP = 5-carboxyamino-1-(5-phospho-D-ribosyl)imidazole + ADP + phosphate + 2 H(+) [RHEA:19317]
Step 2 of 2: 5-(carboxyamino)imidazole ribonucleotide mutase (EC 5.4.99.18). Genes: purE (C0Z18_20385, A0A2N7VJX9)
  5-carboxyamino-1-(5-phospho-D-ribosyl)imidazole + H(+) = 5-amino-1-(5-phospho-D-ribosyl)imidazole-4-carboxylate [RHEA:13193]

Sub-pathway: 5-amino-1-(5-phospho-D-ribosyl)imidazole-4-carboxamide from 5-amino-1-(5-phospho-D-ribosyl)imidazole-4-carboxylate
Step 1 of 2: phosphoribosylaminoimidazolesuccinocarboxamide synthase (EC 6.3.2.6). Genes: purC (C0Z18_20390, A0A2N7VJV3)
  5-amino-1-(5-phospho-D-ribosyl)imidazole-4-carboxylate + L-aspartate + ATP = (2S)-2-[5-amino-1-(5-phospho-beta-D-ribosyl)imidazole-4-carboxamido]succinate + ADP + phosphate + 2 H(+) [RHEA:22628]
Step 2 of 2: adenylosuccinate lyase (EC 4.3.2.2). Genes: C0Z18_03055 (A0A2N7W1P9)
  (2S)-2-[5-amino-1-(5-phospho-beta-D-ribosyl)imidazole-4-carboxamido]succinate = 5-amino-1-(5-phospho-beta-D-ribosyl)imidazole-4-carboxamide + fumarate [RHEA:23920]
  N(6)-(1,2-dicarboxyethyl)-AMP = fumarate + AMP [RHEA:16853]

Sub-pathway: formate from 10-formyl-5,6,7,8-tetrahydrofolate
Step 1 of 1: formyltetrahydrofolate deformylase (EC 3.5.1.10). Genes: purU (C0Z18_08600, A0A2N7VVP3), purU (C0Z18_05380, A0A2N7VXS9)
  (6R)-10-formyltetrahydrofolate + H2O = (6S)-5,6,7,8-tetrahydrofolate + formate + H(+) [RHEA:19833]

Pathway: IMP biosynthesis via de novo pathway (purine metabolism) in Trinickia dabaoshanensis.
